Organism: Fragaria vesca
Source: MapMan bin assignment (PLAZA 5.0)

Genes assigned to this bin (2):
- FvH4_1g08270
- FvH4_2g31210

MapMan bin: Photosynthesis > photophosphorylation > photosystem II > PS-II complex > component PsbX
Identifier: 1.1.1.2.12
Parent bin: Photosynthesis > photophosphorylation > photosystem II > PS-II complex
